CTP biosynthesis via de novo pathway in Prauserella rugosa

Class: Pyrimidine metabolism. Proteins placed by automatic annotation (unreviewed entries).

Sub-pathway: UDP from UMP (UMPK route)
Step 1 of 1: UMP kinase (EC 2.7.4.22). Genes: pyrH (JD82_04813, A0A660CNR8)
  UMP + ATP = UDP + ADP [RHEA:24400]

Sub-pathway: CTP from UDP
Step 2 of 2: CTP synthase (glutamine hydrolyzing) (EC 6.3.4.2). Genes: pyrG (JD82_01666, A0A660CDN1)
  UTP + L-glutamine + ATP + H2O = CTP + L-glutamate + ADP + phosphate + 2 H(+) [RHEA:26426]
  L-glutamine + H2O = L-glutamate + NH4(+) [RHEA:15889]
  UTP + NH4(+) + ATP = CTP + ADP + phosphate + 2 H(+) [RHEA:16597]
